Organism: Phainopepla nitens. Proteins placed by automatic annotation (unreviewed entries).

Sub-pathway: orotate from (S)-dihydroorotate (quinone route)
Step 1 of 1: dihydroorotate dehydrogenase (quinone) (EC 1.3.5.2). Genes: Dhodh (PHANIT_R02292, A0A7L1TRP4)
  (S)-dihydroorotate + a quinone = orotate + a quinol [RHEA:30187]

Pathway: UMP biosynthesis via de novo pathway (pyrimidine metabolism) in Phainopepla nitens.
